Organism: Winkia neuii BV029A5. Proteins placed by automatic annotation (unreviewed entries).

Member: UDP-glucose 4-epimerase (EC 5.1.3.2). Genes: HMPREF9240_00695 (K0YUM0)
  UDP-alpha-D-glucose = UDP-alpha-D-galactose [RHEA:22168]

Pathway: galactose metabolism (carbohydrate metabolism) in Winkia neuii BV029A5.
